Organism: Pseudomonas cremoricolorata. Proteins placed by automatic annotation (unreviewed entries).

Sub-pathway: 2-amino-4-hydroxy-6-hydroxymethyl-7,8-dihydropteridine diphosphate from 7,8-dihydroneopterin triphosphate
Step 3 of 4: dihydroneopterin aldolase (EC 4.1.2.25); 7,8-dihydroneopterin epimerase (EC 5.1.99.8). Genes: LK03_07420 (A0A089WRJ3)
  7,8-dihydroneopterin = 6-hydroxymethyl-7,8-dihydropterin + glycolaldehyde [RHEA:10540]
  7,8-dihydroneopterin = 7,8-dihydromonapterin [RHEA:45328]

Sub-pathway: 7,8-dihydrofolate from 2-amino-4-hydroxy-6-hydroxymethyl-7,8-dihydropteridine diphosphate and 4-aminobenzoate
Step 1 of 2: dihydropteroate synthase (EC 2.5.1.15). Genes: folP (LK03_02620, A0A089WM36)
  (7,8-dihydropterin-6-yl)methyl diphosphate + 4-aminobenzoate = 7,8-dihydropteroate + diphosphate [RHEA:19949]
Step 2 of 2: tetrahydrofolate synthase (EC 6.3.2.17); dihydrofolate synthase (EC 6.3.2.12). Genes: LK03_20735 (A0A089WQG6)
  (6S)-5,6,7,8-tetrahydrofolyl-(gamma-L-Glu)(n) + L-glutamate + ATP = (6S)-5,6,7,8-tetrahydrofolyl-(gamma-L-Glu)(n+1) + ADP + phosphate + H(+) [RHEA:10580]
  7,8-dihydropteroate + L-glutamate + ATP = 7,8-dihydrofolate + ADP + phosphate + H(+) [RHEA:23584]
  (6R)-5,10-methylenetetrahydrofolyl-(gamma-L-Glu)(n) + L-glutamate + ATP = (6R)-5,10-methylenetetrahydrofolyl-(gamma-L-Glu)(n+1) + ADP + phosphate + H(+) [RHEA:51912]
  10-formyltetrahydrofolyl-(gamma-L-Glu)(n) + L-glutamate + ATP = 10-formyltetrahydrofolyl-(gamma-L-Glu)(n+1) + ADP + phosphate + H(+) [RHEA:51904]

Sub-pathway: 5,6,7,8-tetrahydrofolate from 7,8-dihydrofolate
Step 1 of 1: dihydrofolate reductase (EC 1.5.1.3). Genes: LK03_07135 (A0A089WRD1)
  (6S)-5,6,7,8-tetrahydrofolate + NADP(+) = 7,8-dihydrofolate + NADPH + H(+) [RHEA:15009]

Not placed at a step:
Other members. Genes: LK03_02525 (A0A089Y8M3), LK03_07425 (A0A089YBD4)

Pathway: tetrahydrofolate biosynthesis (cofactor biosynthesis) in Pseudomonas cremoricolorata.
